2093856.3 (emmamglass/ProbioticsAndWomensHealth): Pentose phosphate pathway
Organism: Butyricimonas faecalis
16 reactions and 17 genes.
The model file names no subsystems; reactions are grouped by the subsystem or pathway that their identifiers have in BiGG, VMH, KEGG or MetaCyc, so a group may be only a fragment of its pathway.
Gene identifiers with a prefix, such as caer:CSV91_07250, appear to be sequence matches in KEGG and can belong to other species.

1. ATP:(R)-glycerate 2-phosphotransferase, EC 2.7.1.-, 2.7.1.165, 2.7.1.31
   ATP + Glycerate ⇌ 2-Phospho-D-glycerate + ADP + H+  (cytosol)
   Genes: caer:CSV91_07250 or buy:D8S85_02160

2. Ribokinase, EC 2.7.1.15
   D-Ribose + ATP ⇌ ribose-5-phosphate + ADP + H+  (cytosol)
   Genes: mbj:KQ51_01759 or sera:Ser39006_001455

3. 5-phosphoribose pyrophosphorylase, EC 2.7.6.1
   ATP + ribose-5-phosphate ⇌ AMP + H+ + PRPP  (cytosol)
   Genes: buy:D8S85_13850

4. 5-phosphoribose isomerase, EC 5.3.1.6
   ribose-5-phosphate ⇌ D-Ribulose5-phosphate  (cytosol)
   Genes: buy:D8S85_11090

5. Erythrose-4-Phosphate Epimerase, EC 5.1.3.1
   D-Ribulose5-phosphate ⇌ D-Xylulose5-phosphate  (cytosol)
   Genes: buy:D8S85_02050

6. Transketolase, EC 2.2.1.1
   D-Xylulose5-phosphate + alpha-D-Ribose 5-phosphate ⇌ Glyceraldehyde3-phosphate + Sedoheptulose7-phosphate  (cytosol)
   Genes: buy:D8S85_01905

7. 2-Deoxy-D-Ribose-5-Phosphate Acetaldehyde-Lyase (D-Glyceraldehyde-3-Phosphate-Forming), EC 4.1.2.4
   deoxyribose-5-phosphate ⇌ Acetaldehyde + Glyceraldehyde3-phosphate  (cytosol)
   Genes: tid:Thein_0176 or buy:D8S85_13485

8. D-Fructose 6-phosphate:D-glyceraldehyde-3-phosphate glycolaldehyde transferase, EC 2.2.1.1
   D-Xylulose5-phosphate + D-Erythrose4-phosphate ⇌ Glyceraldehyde3-phosphate + 6-O-phosphonato-beta-D-fructofuranose  (cytosol)
   Genes: buy:D8S85_01905

9. Transaldolase, EC 2.2.1.2
   Glyceraldehyde3-phosphate + Sedoheptulose7-phosphate ⇌ D-fructose-6-phosphate + D-Erythrose4-phosphate  (cytosol)
   Genes: buy:D8S85_18520

10. Phosphogluconate Dehydrogenase (Decarboxylating), EC 1.1.1.351, 1.1.1.44
   6-Phospho-D-gluconate + NADP ⇌ NADPH + CO2 + D-Ribulose5-phosphate  (cytosol)
   Genes: buy:D8S85_18005

11. Phosphoglucomutase, EC 5.4.2.2, 5.4.2.7
   Ribose 1-phosphate ⇌ alpha-D-Ribose 5-phosphate  (cytosol)
   Genes: salx:SALLE_v1c03860 or buy:D8S85_09840

12. D-Glucono-1,5-lactone lactonohydrolase, EC 3.1.1.17
   Gluconolactone + H2O ⇌ GLCN + H+  (cytosol)
   Genes: psl:Psta_4204

13. 6-phosphoglucose dehydrogenase, EC 1.1.1.49
   NADP + beta-D-Glucose 6-phosphate ⇌ NADPH + H+ + 6-phospho-D-glucono-1-5-lactone  (cytosol)
   Genes: buy:D8S85_18010

14. 6-Phosphogluconolactonase, EC 3.1.1.31
   6-phospho-D-glucono-1-5-lactone + H2O ⇌ H+ + 6-Phospho-D-gluconate  (cytosol)
   Genes: buy:D8S85_06800

15. 2-Deoxy-D-ribose 1-phosphate 1,5-phosphomutase, EC 5.4.2.7
   deoxyribose-1-phosphate ⇌ deoxyribose-5-phosphate  (cytosol)

16. Deoxyribokinase, EC 2.7.1.15
   deoxyribose-5-phosphate + ADP + H+ ⇌ Thyminose + ATP  (cytosol)
   Genes: mbj:KQ51_01759 or sera:Ser39006_001455